EMBL GEMs Sulfurivirga caldicuralii DSM 17737: Pyruvate metabolism
Organism: Sulfurivirga caldicuralii DSM 17737
7 reactions and 4 genes.
The model file names no subsystems; reactions are grouped by the subsystem or pathway that their identifiers have in BiGG, VMH, KEGG or MetaCyc, so a group may be only a fragment of its pathway.

1. Acetate kinase (ACKr), EC 2.7.2.15
   Acetate + ATP <=> Acetyl phosphate + ADP  (cytosol)
   Genes: WP_074201905.1

2. Phosphotransacetylase (PTAr), EC 2.3.1.8
   Acetyl-CoA + Phosphate <=> Acetyl phosphate + Coenzyme A  (cytosol)

3. Acetyl-CoA synthetase (ACS), EC 6.2.1.1
   Acetate + ATP + Coenzyme A => Acetyl-CoA + AMP + Diphosphate  (cytosol)
   Genes: WP_074201198.1

4. D-Lactaldehyde NAD+ oxidoreductase (glutathione-formylating) (LALDO)
   Reduced glutathione + D-Lactaldehyde + Nicotinamide adenine dinucleotide <=> H+ + (R)-S-Lactoylglutathione + Nicotinamide adenine dinucleotide - reduced  (cytosol)

5. D-lactate dehydrogenase (LDH_D), EC 1.1.1.28
   D-Lactate + Nicotinamide adenine dinucleotide <=> H+ + Nicotinamide adenine dinucleotide - reduced + Pyruvate  (cytosol)
   Genes: WP_074200680.1

6. Alcohol dehydrogenase  reverse rxn  acetaldehyde   ethanol (ALCD2ir), EC 1.1.1.71
   Acetaldehyde + H+ + Nicotinamide adenine dinucleotide - reduced => Ethanol + Nicotinamide adenine dinucleotide  (cytosol)
   Genes: WP_074200405.1

7. Alcohol dehydrogenase (ethanol) (ALCD2x), EC 1.1.1.71
   Ethanol + Nicotinamide adenine dinucleotide <=> Acetaldehyde + H+ + Nicotinamide adenine dinucleotide - reduced  (cytosol)
   Genes: WP_074200405.1